Cellular respiration > oxidative phosphorylation > alternative NAD(P)H dehydrogenase activities > type-II NAD(P)H dehydrogenase activities > NAD(P)H dehydrogenase (NDC)
Carpinus fangiana, MapMan bin assignment (PLAZA 5.0)

Identifier: 2.4.2.1.3
Parent bin: Cellular respiration > oxidative phosphorylation > alternative NAD(P)H dehydrogenase activities > type-II NAD(P)H dehydrogenase activities

Genes assigned to this bin (2):
- Cfa002176
- Cfa002168
